Pathway: Glycine, serine and threonine metabolism - Paracoccus suum
KEGG pathway pars00260
Organism: Paracoccus suum (Prokaryotes > Bacteria > Alphaproteobacteria > Paracoccus)
The steps and any description are KEGG's general ones. This genome's genes are matched to them by orthology.
Only part of this genome's gene assignments is listed here.
Class: Metabolism > Amino acid metabolism

Serine biosynthesis, glycerate-3P => serine (module M00020, complete in this genome):
Step 1: 3-Phospho-D-glycerate <=> 3-Phosphonooxypyruvate. 3-Phospho-D-glycerate + NAD+ <=> 3-Phosphonooxypyruvate + NADH + H+ (R01513, EC 1.1.1.95). Catalysed by D-3-phosphoglycerate dehydrogenase / 2-oxoglutarate reductase: DRW48_05495, DRW48_13195.
Step 2: 3-Phosphonooxypyruvate <=> O-Phospho-L-serine. O-Phospho-L-serine + 2-Oxoglutarate <=> 3-Phosphonooxypyruvate + L-Glutamate (R04173, EC 2.6.1.52). Catalysed by phosphoserine aminotransferase: DRW48_05490.
Step 3: O-Phospho-L-serine => L-Serine. O-Phospho-L-serine + H2O <=> L-Serine + Orthophosphate (R00582, EC 3.1.3.3). Catalysed by phosphoserine phosphatase: serB (DRW48_05485).

Betaine biosynthesis, choline => betaine (module M00555, complete in this genome):
Step 1: Choline => Betaine aldehyde. Choline + Acceptor <=> Betaine aldehyde + Reduced acceptor (R01025, EC 1.1.99.1). Catalysed by choline dehydrogenase: betA (DRW48_08205).
Step 2: Betaine aldehyde => Betaine. Betaine aldehyde + NAD+ + H2O <=> Betaine + NADH + 2 H+ (R02565, EC 1.2.1.8). Catalysed by betaine-aldehyde dehydrogenase: DRW48_08210. Alternatively: Betaine aldehyde + NADP+ + H2O <=> Betaine + NADPH + 2 H+ (R02566, EC 1.2.1.8). Catalysed by betaine-aldehyde dehydrogenase: DRW48_08210.

Glycine cleavage system (module M00621, complete in this genome):
Step 1: Glycine + Lipoylprotein <=> [Protein]-S8-aminomethyldihydrolipoyllysine + CO2 (R03425, EC 1.4.4.2). Catalysed by glycine cleavage system P protein (glycine dehydrogenase): gcvP (DRW48_03265).
Step 2: [Protein]-S8-aminomethyldihydrolipoyllysine + Tetrahydrofolate <=> Dihydrolipoylprotein + 5,10-Methylenetetrahydrofolate + Ammonia (R04125, EC 2.1.2.10). Catalysed by glycine cleavage system T protein (aminomethyltransferase): DRW48_03280.
Step 3: Dihydrolipoylprotein => Lipoylprotein. Dihydrolipoylprotein + NAD+ <=> Lipoylprotein + NADH + H+ (R03815, EC 1.8.1.4). Catalysed by dihydrolipoyl dehydrogenase: lpdA (DRW48_15195), lpdA (DRW48_15580).
Step 4: From the substrate of step 2: Glycine + Tetrahydrofolate => Ammonia + 5,10-Methylenetetrahydrofolate. Glycine + Tetrahydrofolate + NAD+ <=> 5,10-Methylenetetrahydrofolate + Ammonia + CO2 + NADH + H+ (R01221, EC 1.4.1.27). Catalysed by glycine cleavage system P protein (glycine dehydrogenase): gcvP; dihydrolipoyl dehydrogenase: lpdA; glycine cleavage system T protein (aminomethyltransferase): DRW48_03280; glycine cleavage system H protein: gcvH (DRW48_03275).

Ectoine degradation, ectoine => aspartate (module M00919, complete in this genome):
Step 1: Ectoine => N(alpha)-Acetyl-L-2,4-diaminobutyrate. Ectoine + H2O <=> N(alpha)-Acetyl-L-2,4-diaminobutyrate (R09800, EC 3.5.4.44). Catalysed by ectoine hydrolase: doeA (DRW48_07115).
Step 2: N(alpha)-Acetyl-L-2,4-diaminobutyrate => L-2,4-Diaminobutanoate. N(alpha)-Acetyl-L-2,4-diaminobutyrate + H2O <=> L-2,4-Diaminobutanoate + Acetate (R09801, EC 3.5.1.125). Catalysed by N2-acetyl-L-2,4-diaminobutanoate deacetylase: doeB (DRW48_07120).
Step 3: L-2,4-Diaminobutanoate => L-Aspartate 4-semialdehyde. L-Glutamate + L-Aspartate 4-semialdehyde <=> 2-Oxoglutarate + L-2,4-Diaminobutanoate (R06977, EC 2.6.1.76). Catalysed by L-2,4-diaminobutyrate transaminase: DRW48_07130.
Step 4: L-Aspartate 4-semialdehyde => L-Aspartate. Reaction R09805.

Threonine biosynthesis, aspartate => homoserine => threonine (module M00018, partly present):
Step 1: L-Aspartate => 4-Phospho-L-aspartate. ATP + L-Aspartate <=> ADP + 4-Phospho-L-aspartate (R00480, EC 2.7.2.4). Catalysed by aspartate kinase: DRW48_06555.
Step 2: 4-Phospho-L-aspartate => L-Aspartate 4-semialdehyde. L-Aspartate 4-semialdehyde + Orthophosphate + NADP+ <=> 4-Phospho-L-aspartate + NADPH + H+ (R02291, EC 1.2.1.11). Catalysed by aspartate-semialdehyde dehydrogenase: DRW48_02370.
Step 3: L-Aspartate 4-semialdehyde <=> L-Homoserine. L-Homoserine + NAD+ <=> L-Aspartate 4-semialdehyde + NADH + H+ (R01773, EC 1.1.1.3). Catalysed by homoserine dehydrogenase: DRW48_00055. Alternatively: L-Homoserine + NADP+ <=> L-Aspartate 4-semialdehyde + NADPH + H+ (R01775, EC 1.1.1.3). Catalysed by homoserine dehydrogenase: DRW48_00055.
Step 4: L-Homoserine => O-Phospho-L-homoserine. Reaction R01771.
Step 5: O-Phospho-L-homoserine => L-Threonine. O-Phospho-L-homoserine + H2O <=> L-Threonine + Orthophosphate (R01466, EC 4.2.3.1). Catalysed by threonine synthase: DRW48_04750.

Betaine degradation, bacteria, betaine => pyruvate (module M00975, partly present):
Step 1: Betaine => N,N-Dimethylglycine. Reaction R13016.
Step 2: N,N-Dimethylglycine => Sarcosine. N,N-Dimethylglycine + Tetrahydrofolate + Electron-transferring flavoprotein <=> Sarcosine + 5,10-Methylenetetrahydrofolate + Reduced electron-transferring flavoprotein (R01565, EC 1.5.8.4). Catalysed by dimethylglycine dehydrogenase: DRW48_15525.
Step 3: Sarcosine => Glycine. Sarcosine + H2O + Oxygen <=> Glycine + Formaldehyde + Hydrogen peroxide (R00610, EC 1.5.3.1). Catalysed by sarcosine oxidase, subunit alpha: DRW48_08135; sarcosine oxidase, subunit beta: DRW48_08155; sarcosine oxidase, subunit delta: DRW48_08140; sarcosine oxidase, subunit gamma: DRW48_08130. Alternatively: Sarcosine + Tetrahydrofolate + Oxygen <=> Glycine + 5,10-Methylenetetrahydrofolate + Hydrogen peroxide (R12967, EC 1.5.3.24). Catalysed by sarcosine oxidase, subunit alpha: DRW48_08135; sarcosine oxidase, subunit beta: DRW48_08155; sarcosine oxidase, subunit delta: DRW48_08140; sarcosine oxidase, subunit gamma: DRW48_08130.
Step 4: Glycine <=> L-Serine. 5,10-Methylenetetrahydrofolate + Glycine + H2O <=> Tetrahydrofolate + L-Serine (R00945, EC 2.1.2.1). Catalysed by glycine hydroxymethyltransferase: DRW48_12880.
Step 5: L-Serine => Pyruvate. L-Serine <=> Pyruvate + Ammonia (R00220, EC 4.3.1.17, 4.3.1.19). Catalysed by L-serine dehydratase: DRW48_15255; threonine dehydratase: DRW48_07105.

Further reactions:
* 5-Hydroxyectoine <=> (2S,3S)-2-Acetamido-3-hydroxy-4-aminobutyrate. 5-Hydroxyectoine + H2O <=> (2S,3S)-2-Acetamido-3-hydroxy-4-aminobutyrate (R13638, EC 3.5.4.44). Catalysed by ectoine hydrolase: doeA.
* (2S,3S)-2-Acetamido-3-hydroxy-4-aminobutyrate => 4-Amino-L-allothreonine. (2S,3S)-2-Acetamido-3-hydroxy-4-aminobutyrate + H2O <=> 4-Amino-L-allothreonine + Acetate (R13639, EC 3.5.1.125). Catalysed by N2-acetyl-L-2,4-diaminobutanoate deacetylase: doeB.
* L-Threonine <=> Glycine. L-Threonine <=> Glycine + Acetaldehyde (R00751, EC 4.1.2.48). Catalysed by threonine aldolase: DRW48_14695, DRW48_15710.
* Glycine <=> L-2-Amino-3-oxobutanoic acid. Acetyl-CoA + Glycine <=> CoA + L-2-Amino-3-oxobutanoic acid (R00371, EC 2.3.1.29). Catalysed by glycine C-acetyltransferase: DRW48_04205.
* Aminoacetone => Methylglyoxal. Aminoacetone + H2O + Oxygen <=> Methylglyoxal + Ammonia + Hydrogen peroxide (R02529, EC 1.4.3.4). Catalysed by monoamine oxidase: DRW48_13330.
* Glycine <=> Glyoxylate. Glycine + 2-Oxoglutarate <=> Glyoxylate + L-Glutamate (R00372, EC 2.6.1.44). Catalysed by alanine-glyoxylate transaminase / serine-glyoxylate transaminase / serine-pyruvate transaminase: DRW48_06680.
* Creatine => Sarcosine. Creatine + H2O <=> Sarcosine + Urea (R01566, EC 3.5.3.3). Catalysed by creatinase: DRW48_01200.
* Glycine => 5-Aminolevulinate. Succinyl-CoA + Glycine <=> 5-Aminolevulinate + CoA + CO2 (R00830, EC 2.3.1.37). Catalysed by 5-aminolevulinate synthase: hemA (DRW48_07165).
* Glycine <=> L-Allothreonine. L-Allothreonine <=> Glycine + Acetaldehyde (R06171, EC 4.1.2.48). Catalysed by threonine aldolase: DRW48_14695, DRW48_15710.
* L-Threonine => 2-Oxobutanoate. L-Threonine <=> 2-Oxobutanoate + Ammonia (R00996, EC 4.3.1.19). Catalysed by threonine dehydratase: DRW48_07105.
* L-Threonine => L-2-Amino-3-oxobutanoic acid. L-Threonine + NAD+ <=> L-2-Amino-3-oxobutanoic acid + NADH + H+ (R01465, EC 1.1.1.103). Catalysed by threonine 3-dehydrogenase: DRW48_04200.
* L-Serine <=> Hydroxypyruvate. L-Serine + Pyruvate <=> Hydroxypyruvate + L-Alanine (R00585, EC 2.6.1.51). Catalysed by alanine-glyoxylate transaminase / serine-glyoxylate transaminase / serine-pyruvate transaminase: DRW48_06680.
* L-Serine <=> Glycine. L-Serine + Glyoxylate <=> Hydroxypyruvate + Glycine (R00588, EC 2.6.1.45). Catalysed by alanine-glyoxylate transaminase / serine-glyoxylate transaminase / serine-pyruvate transaminase: DRW48_06680.
* L-Serine => L-Tryptophan. L-Serine + Indoleglycerol phosphate <=> L-Tryptophan + D-Glyceraldehyde 3-phosphate + H2O (R02722, EC 4.2.1.20). Catalysed by tryptophan synthase beta chain: trpB (DRW48_08800).
* D-Glycerate <=> Hydroxypyruvate. D-Glycerate + NAD+ <=> Hydroxypyruvate + NADH + H+ (R01388, EC 1.1.1.81). Catalysed by glyoxylate/hydroxypyruvate reductase: DRW48_06795.
* D-Glycerate <=> Hydroxypyruvate. D-Glycerate + NADP+ <=> Hydroxypyruvate + NADPH + H+ (R01392, EC 1.1.1.79, 1.1.1.81). Catalysed by glyoxylate/hydroxypyruvate reductase: DRW48_06795.
* D-Glycerate => 2-Phospho-D-glycerate. D-Glycerate + ATP <=> 2-Phospho-D-glycerate + ADP (R08572, EC 2.7.1.165). Catalysed by glycerate 2-kinase: DRW48_00295.
* 2-Phospho-D-glycerate <=> 3-Phospho-D-glycerate (R01518, EC 5.4.2.12). Catalysed by 2,3-bisphosphoglycerate-independent phosphoglycerate mutase: DRW48_01305.

Modules complete in this genome:
* Serine biosynthesis, glycerate-3P => serine (M00020)
* Betaine biosynthesis, choline => betaine (M00555)
* Glycine cleavage system (M00621)
* Ectoine degradation, ectoine => aspartate (M00919)
